Pathway: Ribosome biogenesis in eukaryotes - Cryptomeria japonica (Japanese cedar) (part 7 of 7)
KEGG pathway cjf03008
Organism: Cryptomeria japonica (Japanese cedar) (Eukaryotes > Plants > other Seed plants > Cypress family)
Genes are placed on KEGG's reference pathway by orthology. The organism may not use every step.

[Genes]
  131870922: large subunit 28S/25S ribosomal RNA [K01982]
  131870923: large subunit 28S/25S ribosomal RNA [K01982]
  131870943: large subunit 28S/25S ribosomal RNA [K01982]
  131870944: large subunit 28S/25S ribosomal RNA [K01982]
  131870945: large subunit 28S/25S ribosomal RNA [K01982]
  131870965: large subunit 28S/25S ribosomal RNA [K01982]
  131870966: large subunit 28S/25S ribosomal RNA [K01982]
  131870967: large subunit 28S/25S ribosomal RNA [K01982]
  131870990: large subunit 28S/25S ribosomal RNA [K01982]
  131870991: large subunit 28S/25S ribosomal RNA [K01982]
  131870992: large subunit 28S/25S ribosomal RNA [K01982]
  131870993: large subunit 28S/25S ribosomal RNA [K01982]
  131870994: large subunit 28S/25S ribosomal RNA [K01982]
  131871012: large subunit 28S/25S ribosomal RNA [K01982]
  131871013: large subunit 28S/25S ribosomal RNA [K01982]
  131871014: large subunit 28S/25S ribosomal RNA [K01982]
  131871033: large subunit 28S/25S ribosomal RNA [K01982]
  131871034: large subunit 28S/25S ribosomal RNA [K01982]
  131871035: large subunit 28S/25S ribosomal RNA [K01982]
  131871036: large subunit 28S/25S ribosomal RNA [K01982]
  131871067: large subunit 28S/25S ribosomal RNA [K01982]
  131871068: large subunit 28S/25S ribosomal RNA [K01982]
  131871069: large subunit 28S/25S ribosomal RNA [K01982]
  131871070: large subunit 28S/25S ribosomal RNA [K01982]
  131871071: large subunit 28S/25S ribosomal RNA [K01982]
  131871073: large subunit 28S/25S ribosomal RNA [K01982]
  131871091: large subunit 28S/25S ribosomal RNA [K01982]
  131871092: large subunit 28S/25S ribosomal RNA [K01982]
  131871093: large subunit 28S/25S ribosomal RNA [K01982]
  131871094: large subunit 28S/25S ribosomal RNA [K01982]
  131871121: large subunit 28S/25S ribosomal RNA [K01982]
  131871122: large subunit 28S/25S ribosomal RNA [K01982]
  131871123: large subunit 28S/25S ribosomal RNA [K01982]
  131871124: large subunit 28S/25S ribosomal RNA [K01982]
  131871149: large subunit 28S/25S ribosomal RNA [K01982]
  131871150: large subunit 28S/25S ribosomal RNA [K01982]
  131871151: large subunit 28S/25S ribosomal RNA [K01982]
  131871152: large subunit 28S/25S ribosomal RNA [K01982]
  131871172: large subunit 28S/25S ribosomal RNA [K01982]
  131871173: large subunit 28S/25S ribosomal RNA [K01982]
  131871192: large subunit 28S/25S ribosomal RNA [K01982]
  131871193: large subunit 28S/25S ribosomal RNA [K01982]
  131871194: large subunit 28S/25S ribosomal RNA [K01982]
  131871195: large subunit 28S/25S ribosomal RNA [K01982]
  131871196: large subunit 28S/25S ribosomal RNA [K01982]
  131871225: large subunit 28S/25S ribosomal RNA [K01982]
  131871226: large subunit 28S/25S ribosomal RNA [K01982]
  131871227: large subunit 28S/25S ribosomal RNA [K01982]
  131871246: large subunit 28S/25S ribosomal RNA [K01982]
  131871247: large subunit 28S/25S ribosomal RNA [K01982]
  131871269: large subunit 28S/25S ribosomal RNA [K01982]
  131871270: large subunit 28S/25S ribosomal RNA [K01982]
  131871271: large subunit 28S/25S ribosomal RNA [K01982]
  131871272: large subunit 28S/25S ribosomal RNA [K01982]
  131871273: large subunit 28S/25S ribosomal RNA [K01982]
  131871316: large subunit 28S/25S ribosomal RNA [K01982]
  131871317: large subunit 28S/25S ribosomal RNA [K01982]
  131871318: large subunit 28S/25S ribosomal RNA [K01982]
  131871364: large subunit 28S/25S ribosomal RNA [K01982]
  131871365: large subunit 28S/25S ribosomal RNA [K01982]
  131871366: large subunit 28S/25S ribosomal RNA [K01982]
  131871367: large subunit 28S/25S ribosomal RNA [K01982]
  131871398: large subunit 28S/25S ribosomal RNA [K01982]
  131871399: large subunit 28S/25S ribosomal RNA [K01982]
  131871400: large subunit 28S/25S ribosomal RNA [K01982]
  131871401: large subunit 28S/25S ribosomal RNA [K01982]
  131871419: large subunit 28S/25S ribosomal RNA [K01982]
  131871420: large subunit 28S/25S ribosomal RNA [K01982]
  131871437: large subunit 28S/25S ribosomal RNA [K01982]
  131871455: large subunit 28S/25S ribosomal RNA [K01982]
  131871456: large subunit 28S/25S ribosomal RNA [K01982]
  131871457: large subunit 28S/25S ribosomal RNA [K01982]
  131871458: large subunit 28S/25S ribosomal RNA [K01982]
  131871459: large subunit 28S/25S ribosomal RNA [K01982]
  131871480: large subunit 28S/25S ribosomal RNA [K01982]
  131871481: large subunit 28S/25S ribosomal RNA [K01982]
  131871482: large subunit 28S/25S ribosomal RNA [K01982]
  131871483: large subunit 28S/25S ribosomal RNA [K01982]
  131871500: large subunit 28S/25S ribosomal RNA [K01982]
  131871521: large subunit 28S/25S ribosomal RNA [K01982]
  131871522: large subunit 28S/25S ribosomal RNA [K01982]
  131871523: large subunit 28S/25S ribosomal RNA [K01982]
  131871524: large subunit 28S/25S ribosomal RNA [K01982]
  131871542: large subunit 28S/25S ribosomal RNA [K01982]
  131871543: large subunit 28S/25S ribosomal RNA [K01982]
  131871544: large subunit 28S/25S ribosomal RNA [K01982]
  131871545: large subunit 28S/25S ribosomal RNA [K01982]
  131871578: large subunit 28S/25S ribosomal RNA [K01982]
  131871609: large subunit 28S/25S ribosomal RNA [K01982]
  131871610: large subunit 28S/25S ribosomal RNA [K01982]
  131871611: large subunit 28S/25S ribosomal RNA [K01982]
  131871612: large subunit 28S/25S ribosomal RNA [K01982]
  131871643: large subunit 28S/25S ribosomal RNA [K01982]
  131871644: large subunit 28S/25S ribosomal RNA [K01982]
  131871645: large subunit 28S/25S ribosomal RNA [K01982]
  131871646: large subunit 28S/25S ribosomal RNA [K01982]
  131871661: large subunit 28S/25S ribosomal RNA [K01982]
  131871662: large subunit 28S/25S ribosomal RNA [K01982]
  131871663: large subunit 28S/25S ribosomal RNA [K01982]
  131871665: large subunit 28S/25S ribosomal RNA [K01982]
  131871679: large subunit 28S/25S ribosomal RNA [K01982]
  131871697: large subunit 28S/25S ribosomal RNA [K01982]
  131871698: large subunit 28S/25S ribosomal RNA [K01982]
  131871699: large subunit 28S/25S ribosomal RNA [K01982]
  131871700: large subunit 28S/25S ribosomal RNA [K01982]
  131871701: large subunit 28S/25S ribosomal RNA [K01982]
  131871723: large subunit 28S/25S ribosomal RNA [K01982]
  131871724: large subunit 28S/25S ribosomal RNA [K01982]
  131871725: large subunit 28S/25S ribosomal RNA [K01982]
  131871739: large subunit 28S/25S ribosomal RNA [K01982]
  131871741: large subunit 28S/25S ribosomal RNA [K01982]
  131871742: large subunit 28S/25S ribosomal RNA [K01982]
  131871758: large subunit 28S/25S ribosomal RNA [K01982]
  131871759: large subunit 28S/25S ribosomal RNA [K01982]
  131871760: large subunit 28S/25S ribosomal RNA [K01982]
  131871775: large subunit 28S/25S ribosomal RNA [K01982]
  131871777: large subunit 28S/25S ribosomal RNA [K01982]
  131871778: large subunit 28S/25S ribosomal RNA [K01982]
  131871779: large subunit 28S/25S ribosomal RNA [K01982]
  131871792: large subunit 28S/25S ribosomal RNA [K01982]
  131871793: large subunit 28S/25S ribosomal RNA [K01982]
  131871795: large subunit 28S/25S ribosomal RNA [K01982]
  131871796: large subunit 28S/25S ribosomal RNA [K01982]
  131871814: large subunit 28S/25S ribosomal RNA [K01982]
  131871816: large subunit 28S/25S ribosomal RNA [K01982]
  131871817: large subunit 28S/25S ribosomal RNA [K01982]
  131871838: large subunit 28S/25S ribosomal RNA [K01982]
  131871840: large subunit 28S/25S ribosomal RNA [K01982]
  131871841: large subunit 28S/25S ribosomal RNA [K01982]
  131871842: large subunit 28S/25S ribosomal RNA [K01982]
  131871855: large subunit 28S/25S ribosomal RNA [K01982]
  131871856: large subunit 28S/25S ribosomal RNA [K01982]
  131871858: large subunit 28S/25S ribosomal RNA [K01982]
  131871859: large subunit 28S/25S ribosomal RNA [K01982]
  131871876: large subunit 28S/25S ribosomal RNA [K01982]
  131871877: large subunit 28S/25S ribosomal RNA [K01982]
  131871879: large subunit 28S/25S ribosomal RNA [K01982]
  131871880: large subunit 28S/25S ribosomal RNA [K01982]
  131871903: large subunit 28S/25S ribosomal RNA [K01982]
  131871904: large subunit 28S/25S ribosomal RNA [K01982]
  131871905: large subunit 28S/25S ribosomal RNA [K01982]
  131871921: large subunit 28S/25S ribosomal RNA [K01982]
  131871922: large subunit 28S/25S ribosomal RNA [K01982]
  131871923: large subunit 28S/25S ribosomal RNA [K01982]
  131871936: large subunit 28S/25S ribosomal RNA [K01982]
  131871937: large subunit 28S/25S ribosomal RNA [K01982]
  131871938: large subunit 28S/25S ribosomal RNA [K01982]
  131871954: large subunit 28S/25S ribosomal RNA [K01982]
  131871955: large subunit 28S/25S ribosomal RNA [K01982]
  131871969: large subunit 28S/25S ribosomal RNA [K01982]
  131871970: large subunit 28S/25S ribosomal RNA [K01982]
  131871971: large subunit 28S/25S ribosomal RNA [K01982]
  131871985: large subunit 28S/25S ribosomal RNA [K01982]
  131871998: large subunit 28S/25S ribosomal RNA [K01982]
  131871999: large subunit 28S/25S ribosomal RNA [K01982]
  131872000: large subunit 28S/25S ribosomal RNA [K01982]
  131872002: large subunit 28S/25S ribosomal RNA [K01982]
  131872018: large subunit 28S/25S ribosomal RNA [K01982]
  131872019: large subunit 28S/25S ribosomal RNA [K01982]
  131872020: large subunit 28S/25S ribosomal RNA [K01982]
  131872033: large subunit 28S/25S ribosomal RNA [K01982]
  131872034: large subunit 28S/25S ribosomal RNA [K01982]
  131872036: large subunit 28S/25S ribosomal RNA [K01982]
  131872047: large subunit 28S/25S ribosomal RNA [K01982]
  131872048: large subunit 28S/25S ribosomal RNA [K01982]
  131872049: large subunit 28S/25S ribosomal RNA [K01982]
  131872063: large subunit 28S/25S ribosomal RNA [K01982]
  131872064: large subunit 28S/25S ribosomal RNA [K01982]
  131872065: large subunit 28S/25S ribosomal RNA [K01982]
  131872067: large subunit 28S/25S ribosomal RNA [K01982]
  131872081: large subunit 28S/25S ribosomal RNA [K01982]
  131872084: large subunit 28S/25S ribosomal RNA [K01982]
  131872097: large subunit 28S/25S ribosomal RNA [K01982]
  131872098: large subunit 28S/25S ribosomal RNA [K01982]
  131872099: large subunit 28S/25S ribosomal RNA [K01982]
  131872115: large subunit 28S/25S ribosomal RNA [K01982]
  131872116: large subunit 28S/25S ribosomal RNA [K01982]
  131872131: large subunit 28S/25S ribosomal RNA [K01982]
  131872132: large subunit 28S/25S ribosomal RNA [K01982]
  131872134: large subunit 28S/25S ribosomal RNA [K01982]
  131872146: large subunit 28S/25S ribosomal RNA [K01982]
  131872160: large subunit 28S/25S ribosomal RNA [K01982]
  131872161: large subunit 28S/25S ribosomal RNA [K01982]
  131872162: large subunit 28S/25S ribosomal RNA [K01982]
  131872164: large subunit 28S/25S ribosomal RNA [K01982]
  131872178: large subunit 28S/25S ribosomal RNA [K01982]
  131872190: large subunit 28S/25S ribosomal RNA [K01982]
  131872191: large subunit 28S/25S ribosomal RNA [K01982]
  131872204: large subunit 28S/25S ribosomal RNA [K01982]
  131872205: large subunit 28S/25S ribosomal RNA [K01982]
  131872206: large subunit 28S/25S ribosomal RNA [K01982]
  131872218: large subunit 28S/25S ribosomal RNA [K01982]
  131872219: large subunit 28S/25S ribosomal RNA [K01982]
  131872220: large subunit 28S/25S ribosomal RNA [K01982]
  131872232: large subunit 28S/25S ribosomal RNA [K01982]
  131872233: large subunit 28S/25S ribosomal RNA [K01982]
  131872249: large subunit 28S/25S ribosomal RNA [K01982]
  131872250: large subunit 28S/25S ribosomal RNA [K01982]
  131872251: large subunit 28S/25S ribosomal RNA [K01982]
  131872263: large subunit 28S/25S ribosomal RNA [K01982]
  131872264: large subunit 28S/25S ribosomal RNA [K01982]
  131872265: large subunit 28S/25S ribosomal RNA [K01982]
  131872277: large subunit 28S/25S ribosomal RNA [K01982]
  131872278: large subunit 28S/25S ribosomal RNA [K01982]
  131872279: large subunit 28S/25S ribosomal RNA [K01982]
  131872302: large subunit 28S/25S ribosomal RNA [K01982]
  131872303: large subunit 28S/25S ribosomal RNA [K01982]
  131872314: large subunit 28S/25S ribosomal RNA [K01982]
  131872315: large subunit 28S/25S ribosomal RNA [K01982]
  131872326: large subunit 28S/25S ribosomal RNA [K01982]
  131872327: large subunit 28S/25S ribosomal RNA [K01982]
  131872341: large subunit 28S/25S ribosomal RNA [K01982]
  131872342: large subunit 28S/25S ribosomal RNA [K01982]
  131872343: large subunit 28S/25S ribosomal RNA [K01982]
  131872372: large subunit 28S/25S ribosomal RNA [K01982]
  131872373: large subunit 28S/25S ribosomal RNA [K01982]
  131872384: large subunit 28S/25S ribosomal RNA [K01982]
  131872385: large subunit 28S/25S ribosomal RNA [K01982]
  131872397: large subunit 28S/25S ribosomal RNA [K01982]
  131872398: large subunit 28S/25S ribosomal RNA [K01982]
  131872413: large subunit 28S/25S ribosomal RNA [K01982]
  131872414: large subunit 28S/25S ribosomal RNA [K01982]
  131872427: large subunit 28S/25S ribosomal RNA [K01982]
  131872428: large subunit 28S/25S ribosomal RNA [K01982]
  131872440: large subunit 28S/25S ribosomal RNA [K01982]
  131872441: large subunit 28S/25S ribosomal RNA [K01982]
  131872453: large subunit 28S/25S ribosomal RNA [K01982]
  131872454: large subunit 28S/25S ribosomal RNA [K01982]
  131872464: large subunit 28S/25S ribosomal RNA [K01982]
  131872465: large subunit 28S/25S ribosomal RNA [K01982]
  131872477: large subunit 28S/25S ribosomal RNA [K01982]
  131872478: large subunit 28S/25S ribosomal RNA [K01982]
  131872492: large subunit 28S/25S ribosomal RNA [K01982]
  131872514: large subunit 28S/25S ribosomal RNA [K01982]
  131872515: large subunit 28S/25S ribosomal RNA [K01982]
  131872527: large subunit 28S/25S ribosomal RNA [K01982]
  131872528: large subunit 28S/25S ribosomal RNA [K01982]
  131872529: large subunit 28S/25S ribosomal RNA [K01982]
  131872539: large subunit 28S/25S ribosomal RNA [K01982]
  131872540: large subunit 28S/25S ribosomal RNA [K01982]
  131872541: large subunit 28S/25S ribosomal RNA [K01982]
  131872554: large subunit 28S/25S ribosomal RNA [K01982]
  131872555: large subunit 28S/25S ribosomal RNA [K01982]
  131872564: large subunit 28S/25S ribosomal RNA [K01982]
  131872565: large subunit 28S/25S ribosomal RNA [K01982]
  131872587: large subunit 28S/25S ribosomal RNA [K01982]
  131872588: large subunit 28S/25S ribosomal RNA [K01982]
  131872604: large subunit 28S/25S ribosomal RNA [K01982]
  131872605: large subunit 28S/25S ribosomal RNA [K01982]
  131872614: large subunit 28S/25S ribosomal RNA [K01982]
  131872626: large subunit 28S/25S ribosomal RNA [K01982]
  131872627: large subunit 28S/25S ribosomal RNA [K01982]
  131872628: large subunit 28S/25S ribosomal RNA [K01982]
  131872637: large subunit 28S/25S ribosomal RNA [K01982]
  131872638: large subunit 28S/25S ribosomal RNA [K01982]
  131872649: large subunit 28S/25S ribosomal RNA [K01982]
  131872650: large subunit 28S/25S ribosomal RNA [K01982]
  131872659: large subunit 28S/25S ribosomal RNA [K01982]
  131872669: large subunit 28S/25S ribosomal RNA [K01982]
  131872670: large subunit 28S/25S ribosomal RNA [K01982]
  131872671: large subunit 28S/25S ribosomal RNA [K01982]
  131872679: large subunit 28S/25S ribosomal RNA [K01982]
  131872692: large subunit 28S/25S ribosomal RNA [K01982]
  131872693: large subunit 28S/25S ribosomal RNA [K01982]
  131872702: large subunit 28S/25S ribosomal RNA [K01982]
  131872703: large subunit 28S/25S ribosomal RNA [K01982]
  131872713: large subunit 28S/25S ribosomal RNA [K01982]
  131872724: large subunit 28S/25S ribosomal RNA [K01982]
  131872725: large subunit 28S/25S ribosomal RNA [K01982]
  131872753: large subunit 28S/25S ribosomal RNA [K01982]
  131872770: large subunit 28S/25S ribosomal RNA [K01982]
  131872780: large subunit 28S/25S ribosomal RNA [K01982]
  131872781: large subunit 28S/25S ribosomal RNA [K01982]
  131872795: large subunit 28S/25S ribosomal RNA [K01982]
  131872804: large subunit 28S/25S ribosomal RNA [K01982]
  131872812: large subunit 28S/25S ribosomal RNA [K01982]
  131872813: large subunit 28S/25S ribosomal RNA [K01982]
  131872821: large subunit 28S/25S ribosomal RNA [K01982]
  131872822: large subunit 28S/25S ribosomal RNA [K01982]
  131872832: large subunit 28S/25S ribosomal RNA [K01982]
  131872842: large subunit 28S/25S ribosomal RNA [K01982]
  131872865: large subunit 28S/25S ribosomal RNA [K01982]
  131872866: large subunit 28S/25S ribosomal RNA [K01982]
  131872881: large subunit 28S/25S ribosomal RNA [K01982]
  131872882: large subunit 28S/25S ribosomal RNA [K01982]
  131872897: large subunit 28S/25S ribosomal RNA [K01982]
  131872898: large subunit 28S/25S ribosomal RNA [K01982]
  131872906: large subunit 28S/25S ribosomal RNA [K01982]
  131872907: large subunit 28S/25S ribosomal RNA [K01982]
  131872913: large subunit 28S/25S ribosomal RNA [K01982]
  131872914: large subunit 28S/25S ribosomal RNA [K01982]
  131872923: large subunit 28S/25S ribosomal RNA [K01982]
  131872924: large subunit 28S/25S ribosomal RNA [K01982]
  131872930: large subunit 28S/25S ribosomal RNA [K01982]
  131872944: large subunit 28S/25S ribosomal RNA [K01982]
  131872945: large subunit 28S/25S ribosomal RNA [K01982]
  131872953: large subunit 28S/25S ribosomal RNA [K01982]
  131872969: large subunit 28S/25S ribosomal RNA [K01982]
  131872985: large subunit 28S/25S ribosomal RNA [K01982]
  131872992: large subunit 28S/25S ribosomal RNA [K01982]
  131872993: large subunit 28S/25S ribosomal RNA [K01982]
  131873002: large subunit 28S/25S ribosomal RNA [K01982]
  131873014: large subunit 28S/25S ribosomal RNA [K01982]
  131873021: large subunit 28S/25S ribosomal RNA [K01982]
  131873022: large subunit 28S/25S ribosomal RNA [K01982]
  131873028: large subunit 28S/25S ribosomal RNA [K01982]
  131873029: large subunit 28S/25S ribosomal RNA [K01982]
  131873037: large subunit 28S/25S ribosomal RNA [K01982]
  131873043: large subunit 28S/25S ribosomal RNA [K01982]
  131873050: large subunit 28S/25S ribosomal RNA [K01982]
  131873056: large subunit 28S/25S ribosomal RNA [K01982]
  131873064: large subunit 28S/25S ribosomal RNA [K01982]
  131873071: large subunit 28S/25S ribosomal RNA [K01982]
  131873072: large subunit 28S/25S ribosomal RNA [K01982]
  131873086: large subunit 28S/25S ribosomal RNA [K01982]
  131873087: large subunit 28S/25S ribosomal RNA [K01982]
  131873095: large subunit 28S/25S ribosomal RNA [K01982]
  131873096: large subunit 28S/25S ribosomal RNA [K01982]
  131873102: large subunit 28S/25S ribosomal RNA [K01982]
  131873112: large subunit 28S/25S ribosomal RNA [K01982]
  131873114: large subunit 28S/25S ribosomal RNA [K01982]
  131873122: large subunit 28S/25S ribosomal RNA [K01982]
  131873128: large subunit 28S/25S ribosomal RNA [K01982]
  131873139: large subunit 28S/25S ribosomal RNA [K01982]
  131873158: large subunit 28S/25S ribosomal RNA [K01982]
  131873163: large subunit 28S/25S ribosomal RNA [K01982]
  131873165: large subunit 28S/25S ribosomal RNA [K01982]
  131873175: large subunit 28S/25S ribosomal RNA [K01982]
  131873201: large subunit 28S/25S ribosomal RNA [K01982]
  131873203: large subunit 28S/25S ribosomal RNA [K01982]
  131873204: large subunit 28S/25S ribosomal RNA [K01982]
  131873213: large subunit 28S/25S ribosomal RNA [K01982]
  131873218: large subunit 28S/25S ribosomal RNA [K01982]
  131873232: large subunit 28S/25S ribosomal RNA [K01982]
  131873243: large subunit 28S/25S ribosomal RNA [K01982]
  131873253: large subunit 28S/25S ribosomal RNA [K01982]
  131873276: large subunit 28S/25S ribosomal RNA [K01982]
  131873280: large subunit 28S/25S ribosomal RNA [K01982]
  131873285: large subunit 28S/25S ribosomal RNA [K01982]
  131873288: large subunit 28S/25S ribosomal RNA [K01982]
  131873301: large subunit 28S/25S ribosomal RNA [K01982]
  131873306: large subunit 28S/25S ribosomal RNA [K01982]
  131873311: large subunit 28S/25S ribosomal RNA [K01982]
  131873320: large subunit 28S/25S ribosomal RNA [K01982]
  131873324: large subunit 28S/25S ribosomal RNA [K01982]
  131873330: large subunit 28S/25S ribosomal RNA [K01982]
  131873339: large subunit 28S/25S ribosomal RNA [K01982]
  131873366: large subunit 28S/25S ribosomal RNA [K01982]
  131873371: large subunit 28S/25S ribosomal RNA [K01982]
  131873393: large subunit 28S/25S ribosomal RNA [K01982]
  131873398: large subunit 28S/25S ribosomal RNA [K01982]
  131873403: large subunit 28S/25S ribosomal RNA [K01982]
  131873407: large subunit 28S/25S ribosomal RNA [K01982]
  131873416: large subunit 28S/25S ribosomal RNA [K01982]
  131873425: large subunit 28S/25S ribosomal RNA [K01982]
  131873430: large subunit 28S/25S ribosomal RNA [K01982]
  131873447: large subunit 28S/25S ribosomal RNA [K01982]
  131873469: large subunit 28S/25S ribosomal RNA [K01982]
  131873482: large subunit 28S/25S ribosomal RNA [K01982]
  131873490: large subunit 28S/25S ribosomal RNA [K01982]
  131873511: large subunit 28S/25S ribosomal RNA [K01982]
  131873515: large subunit 28S/25S ribosomal RNA [K01982]
  131873520: large subunit 28S/25S ribosomal RNA [K01982]
  131873523: large subunit 28S/25S ribosomal RNA [K01982]
  131873534: large subunit 28S/25S ribosomal RNA [K01982]
  131873550: large subunit 28S/25S ribosomal RNA [K01982]
  131873594: large subunit 28S/25S ribosomal RNA [K01982]
  131873866: large subunit 28S/25S ribosomal RNA [K01982]
  131873867: large subunit 28S/25S ribosomal RNA [K01982]
  131873868: large subunit 28S/25S ribosomal RNA [K01982]
  131873869: large subunit 28S/25S ribosomal RNA [K01982]
  131873870: large subunit 28S/25S ribosomal RNA [K01982]
  131873871: large subunit 28S/25S ribosomal RNA [K01982]
  131873872: large subunit 28S/25S ribosomal RNA [K01982]
  131873873: large subunit 28S/25S ribosomal RNA [K01982]
  131873874: large subunit 28S/25S ribosomal RNA [K01982]
  131873875: large subunit 28S/25S ribosomal RNA [K01982]
  131873876: large subunit 28S/25S ribosomal RNA [K01982]
  131873877: large subunit 28S/25S ribosomal RNA [K01982]
  131873878: large subunit 28S/25S ribosomal RNA [K01982]
  131873879: large subunit 28S/25S ribosomal RNA [K01982]
  131873880: large subunit 28S/25S ribosomal RNA [K01982]
  131873886: large subunit 28S/25S ribosomal RNA [K01982]
  131055219: 5.8S ribosomal RNA [K01986]
  131062125: 5.8S ribosomal RNA [K01986]
  131860585: 5.8S ribosomal RNA [K01986]
  131860591: 5.8S ribosomal RNA [K01986]
  131860609: 5.8S ribosomal RNA [K01986]
  131860611: 5.8S ribosomal RNA [K01986]
  131860615: 5.8S ribosomal RNA [K01986]
  131860620: 5.8S ribosomal RNA [K01986]
  131860627: 5.8S ribosomal RNA [K01986]
  131860632: 5.8S ribosomal RNA [K01986]
  131860646: 5.8S ribosomal RNA [K01986]
  131860653: 5.8S ribosomal RNA [K01986]
  131860922: 5.8S ribosomal RNA [K01986]
  131860923: 5.8S ribosomal RNA [K01986]
  131860930: 5.8S ribosomal RNA [K01986]
  131861154: 5.8S ribosomal RNA [K01986]
  131861410: 5.8S ribosomal RNA [K01986]
  131861661: 5.8S ribosomal RNA [K01986]
  131861663: 5.8S ribosomal RNA [K01986]
  131861667: 5.8S ribosomal RNA [K01986]
  131861792: 5.8S ribosomal RNA [K01986]
  131861796: 5.8S ribosomal RNA [K01986]
  131861805: 5.8S ribosomal RNA [K01986]
  131861932: 5.8S ribosomal RNA [K01986]
  131861941: 5.8S ribosomal RNA [K01986]
  131862042: 5.8S ribosomal RNA [K01986]
  131862048: 5.8S ribosomal RNA [K01986]
  131862163: 5.8S ribosomal RNA [K01986]
  131862165: 5.8S ribosomal RNA [K01986]
  131862168: 5.8S ribosomal RNA [K01986]
  131862192: 5.8S ribosomal RNA [K01986]
  131862302: 5.8S ribosomal RNA [K01986]
  131862306: 5.8S ribosomal RNA [K01986]
  131862322: 5.8S ribosomal RNA [K01986]
  131862514: 5.8S ribosomal RNA [K01986]
  131862600: 5.8S ribosomal RNA [K01986]
  131862790: 5.8S ribosomal RNA [K01986]
  131862796: 5.8S ribosomal RNA [K01986]
  131862899: 5.8S ribosomal RNA [K01986]
  131862908: 5.8S ribosomal RNA [K01986]
  131863019: 5.8S ribosomal RNA [K01986]
  131863175: 5.8S ribosomal RNA [K01986]
  131863274: 5.8S ribosomal RNA [K01986]
  131863279: 5.8S ribosomal RNA [K01986]
  131863308: 5.8S ribosomal RNA [K01986]
  131863441: 5.8S ribosomal RNA [K01986]
  131863595: 5.8S ribosomal RNA [K01986]
  131863609: 5.8S ribosomal RNA [K01986]
  131863856: 5.8S ribosomal RNA [K01986]
  131863934: 5.8S ribosomal RNA [K01986]
  131864030: 5.8S ribosomal RNA [K01986]
  131864031: 5.8S ribosomal RNA [K01986]
  131864105: 5.8S ribosomal RNA [K01986]
  131864352: 5.8S ribosomal RNA [K01986]
  131864452: 5.8S ribosomal RNA [K01986]
  131864557: 5.8S ribosomal RNA [K01986]
  131864564: 5.8S ribosomal RNA [K01986]
  131864630: 5.8S ribosomal RNA [K01986]
  131864638: 5.8S ribosomal RNA [K01986]
  131864714: 5.8S ribosomal RNA [K01986]
  131864784: 5.8S ribosomal RNA [K01986]
  131864794: 5.8S ribosomal RNA [K01986]
  131864914: 5.8S ribosomal RNA [K01986]
  131864987: 5.8S ribosomal RNA [K01986]
  131865035: 5.8S ribosomal RNA [K01986]
  131865039: 5.8S ribosomal RNA [K01986]
  131865044: 5.8S ribosomal RNA [K01986]
  131865195: 5.8S ribosomal RNA [K01986]
  131865199: 5.8S ribosomal RNA [K01986]
  131865200: 5.8S ribosomal RNA [K01986]
  131865257: 5.8S ribosomal RNA [K01986]
  131865330: 5.8S ribosomal RNA [K01986]
  131865394: 5.8S ribosomal RNA [K01986]
  131865431: 5.8S ribosomal RNA [K01986]
  131865510: 5.8S ribosomal RNA [K01986]
  131865569: 5.8S ribosomal RNA [K01986]
  131865571: 5.8S ribosomal RNA [K01986]
  131865631: 5.8S ribosomal RNA [K01986]
  131865635: 5.8S ribosomal RNA [K01986]
  131865725: 5.8S ribosomal RNA [K01986]
  131865729: 5.8S ribosomal RNA [K01986]
  131865800: 5.8S ribosomal RNA [K01986]
  131865891: 5.8S ribosomal RNA [K01986]
  131865955: 5.8S ribosomal RNA [K01986]
  131865960: 5.8S ribosomal RNA [K01986]
  131866084: 5.8S ribosomal RNA [K01986]
  131866087: 5.8S ribosomal RNA [K01986]
  131866306: 5.8S ribosomal RNA [K01986]
  131866377: 5.8S ribosomal RNA [K01986]
  131866500: 5.8S ribosomal RNA [K01986]
  131866568: 5.8S ribosomal RNA [K01986]
  131866621: 5.8S ribosomal RNA [K01986]
  131866623: 5.8S ribosomal RNA [K01986]
  131866679: 5.8S ribosomal RNA [K01986]
  131866744: 5.8S ribosomal RNA [K01986]
  131866777: 5.8S ribosomal RNA [K01986]
  131866785: 5.8S ribosomal RNA [K01986]
  131866787: 5.8S ribosomal RNA [K01986]
  131866896: 5.8S ribosomal RNA [K01986]
  131866940: 5.8S ribosomal RNA [K01986]
  131866946: 5.8S ribosomal RNA [K01986]
  131867044: 5.8S ribosomal RNA [K01986]
  131867047: 5.8S ribosomal RNA [K01986]
  131867053: 5.8S ribosomal RNA [K01986]
  131867107: 5.8S ribosomal RNA [K01986]
  131867147: 5.8S ribosomal RNA [K01986]
  131867152: 5.8S ribosomal RNA [K01986]
  131867249: 5.8S ribosomal RNA [K01986]
  131867283: 5.8S ribosomal RNA [K01986]
  131867285: 5.8S ribosomal RNA [K01986]
  131867289: 5.8S ribosomal RNA [K01986]
  131867338: 5.8S ribosomal RNA [K01986]
  131867343: 5.8S ribosomal RNA [K01986]
  131867399: 5.8S ribosomal RNA [K01986]
  131867442: 5.8S ribosomal RNA [K01986]
  131867501: 5.8S ribosomal RNA [K01986]
  131867587: 5.8S ribosomal RNA [K01986]
  131867593: 5.8S ribosomal RNA [K01986]
  131867684: 5.8S ribosomal RNA [K01986]
  131867846: 5.8S ribosomal RNA [K01986]
  131867902: 5.8S ribosomal RNA [K01986]
  131867943: 5.8S ribosomal RNA [K01986]
  131867945: 5.8S ribosomal RNA [K01986]
  131868330: 5.8S ribosomal RNA [K01986]
  131868428: 5.8S ribosomal RNA [K01986]
  131868430: 5.8S ribosomal RNA [K01986]
  131868433: 5.8S ribosomal RNA [K01986]
  131868465: 5.8S ribosomal RNA [K01986]
  131868471: 5.8S ribosomal RNA [K01986]
  131868552: 5.8S ribosomal RNA [K01986]
  131868553: 5.8S ribosomal RNA [K01986]
  131868594: 5.8S ribosomal RNA [K01986]
  131868704: 5.8S ribosomal RNA [K01986]
  131868751: 5.8S ribosomal RNA [K01986]
  131868915: 5.8S ribosomal RNA [K01986]
  131869038: 5.8S ribosomal RNA [K01986]
  131869094: 5.8S ribosomal RNA [K01986]
  131869132: 5.8S ribosomal RNA [K01986]
  131869280: 5.8S ribosomal RNA [K01986]
  131869318: 5.8S ribosomal RNA [K01986]
  131869430: 5.8S ribosomal RNA [K01986]
  131869434: 5.8S ribosomal RNA [K01986]
  131869512: 5.8S ribosomal RNA [K01986]
  131869549: 5.8S ribosomal RNA [K01986]
  131869576: 5.8S ribosomal RNA [K01986]
  131869611: 5.8S ribosomal RNA [K01986]
  131869612: 5.8S ribosomal RNA [K01986]
  131869617: 5.8S ribosomal RNA [K01986]
  131869652: 5.8S ribosomal RNA [K01986]
  131869691: 5.8S ribosomal RNA [K01986]
  131869694: 5.8S ribosomal RNA [K01986]
  131869761: 5.8S ribosomal RNA [K01986]
  131869789: 5.8S ribosomal RNA [K01986]
  131869796: 5.8S ribosomal RNA [K01986]
  131869829: 5.8S ribosomal RNA [K01986]
  131869859: 5.8S ribosomal RNA [K01986]
  131869860: 5.8S ribosomal RNA [K01986]
  131869929: 5.8S ribosomal RNA [K01986]
  131870015: 5.8S ribosomal RNA [K01986]
  131870052: 5.8S ribosomal RNA [K01986]
  131870117: 5.8S ribosomal RNA [K01986]
  131870143: 5.8S ribosomal RNA [K01986]
  131870144: 5.8S ribosomal RNA [K01986]
  131870145: 5.8S ribosomal RNA [K01986]
  131870146: 5.8S ribosomal RNA [K01986]
  131870147: 5.8S ribosomal RNA [K01986]
  131870150: 5.8S ribosomal RNA [K01986]
  131870187: 5.8S ribosomal RNA [K01986]
  131870188: 5.8S ribosomal RNA [K01986]
  131870190: 5.8S ribosomal RNA [K01986]
  131870191: 5.8S ribosomal RNA [K01986]
  131870247: 5.8S ribosomal RNA [K01986]
  131870251: 5.8S ribosomal RNA [K01986]
  131870276: 5.8S ribosomal RNA [K01986]
  131870529: 5.8S ribosomal RNA [K01986]
  131870530: 5.8S ribosomal RNA [K01986]
  131870552: 5.8S ribosomal RNA [K01986]
  131870612: 5.8S ribosomal RNA [K01986]
  131870633: 5.8S ribosomal RNA [K01986]
  131870634: 5.8S ribosomal RNA [K01986]
  131870636: 5.8S ribosomal RNA [K01986]
  131870767: 5.8S ribosomal RNA [K01986]
  131870815: 5.8S ribosomal RNA [K01986]
  131870842: 5.8S ribosomal RNA [K01986]
  131870867: 5.8S ribosomal RNA [K01986]
  131870888: 5.8S ribosomal RNA [K01986]
  131870979: 5.8S ribosomal RNA [K01986]
  131870980: 5.8S ribosomal RNA [K01986]
  131871023: 5.8S ribosomal RNA [K01986]
  131871055: 5.8S ribosomal RNA [K01986]
  131871220: 5.8S ribosomal RNA [K01986]
  131871261: 5.8S ribosomal RNA [K01986]
  131871312: 5.8S ribosomal RNA [K01986]
  131871389: 5.8S ribosomal RNA [K01986]
  131871392: 5.8S ribosomal RNA [K01986]
  131871601: 5.8S ribosomal RNA [K01986]
  131871717: 5.8S ribosomal RNA [K01986]
  131871767: 5.8S ribosomal RNA [K01986]
  131871914: 5.8S ribosomal RNA [K01986]
  131871931: 5.8S ribosomal RNA [K01986]
  131872056: 5.8S ribosomal RNA [K01986]
  131872144: 5.8S ribosomal RNA [K01986]
  131872213: 5.8S ribosomal RNA [K01986]
  131872258: 5.8S ribosomal RNA [K01986]
  131872322: 5.8S ribosomal RNA [K01986]
  131872369: 5.8S ribosomal RNA [K01986]
  131872389: 5.8S ribosomal RNA [K01986]
  131872474: 5.8S ribosomal RNA [K01986]
  131872707: 5.8S ribosomal RNA [K01986]
  131872710: 5.8S ribosomal RNA [K01986]
  131872718: 5.8S ribosomal RNA [K01986]
  131872862: 5.8S ribosomal RNA [K01986]
  131872947: 5.8S ribosomal RNA [K01986]
  131872995: 5.8S ribosomal RNA [K01986]
  131873089: 5.8S ribosomal RNA [K01986]
  131873168: 5.8S ribosomal RNA [K01986]
  131873299: 5.8S ribosomal RNA [K01986]
  131873318: 5.8S ribosomal RNA [K01986]
  131873414: 5.8S ribosomal RNA [K01986]
  131873423: 5.8S ribosomal RNA [K01986]
  131873514: 5.8S ribosomal RNA [K01986]
  131873519: 5.8S ribosomal RNA [K01986]
  131873821: 5.8S ribosomal RNA [K01986]
  131873822: 5.8S ribosomal RNA [K01986]
  131873823: 5.8S ribosomal RNA [K01986]
  131027908: translation initiation factor 6 [K03264]
  131038233: ribonuclease P/MRP protein subunit POP5 [K03537; EC 3.1.26.5]
  131064725: ribonuclease P protein subunit POP4 [K03538; EC 3.1.26.5]
  131073035: ribonuclease P/MRP protein subunit RPP1 [K03539; EC 3.1.26.5]
  131051276: RIO kinase 1 [K07178; EC 2.7.11.1]
  131046748: RIO kinase 2 [K07179; EC 2.7.11.1]
  131068865: 60S ribosomal export protein NMD3 [K07562]
  131060997: RNA 3'-terminal phosphate cyclase-like protein [K11108]
  131070703: H/ACA ribonucleoprotein complex subunit 1 [K11128]
  131027016: H/ACA ribonucleoprotein complex subunit 2 [K11129]
  131065232: H/ACA ribonucleoprotein complex subunit 3 [K11130]
  131053485: RNA-binding protein NOB1 [K11883]
  131031393: 5'-3' exoribonuclease 2 [K12619; EC 3.1.13.-]
  131038952: uncharacterized protein LOC131038952 [K12845]
  131063646: oligoribonuclease [K13288; EC 3.1.-.-]
  131052777: exportin-1 [K14290]
  131062624: N-acetyltransferase 10 [K14521; EC 2.3.1.-]
  131076834: ribosome assembly protein 1 [K14536; EC 3.6.5.-]
  131073560: nuclear GTP-binding protein [K14537]
  131065854: large subunit GTPase 1 [K14539; EC 3.6.1.-]
  131067121: U3 small nucleolar RNA-associated protein 22 [K14544]
  131067996: ribosomal RNA-processing protein 7 [K14545]
  131068529: U3 small nucleolar RNA-associated protein 5 [K14546]
  131071424: U3 small nucleolar RNA-associated protein 4 [K14548]
  131062282: U3 small nucleolar RNA-associated protein 15 [K14549]
  131031430: U3 small nucleolar RNA-associated protein 10 [K14550]
  131051494: NET1-associated nuclear protein 1 (U3 small nucleolar RNA-associated protein 17) [K14552]
  131031199: U3 small nucleolar RNA-associated protein 18 [K14553]
  131074804: U3 small nucleolar RNA-associated protein 21 [K14554]
  131076138: U3 small nucleolar RNA-associated protein 13 [K14555]
  131077813: U3 small nucleolar RNA-associated protein 12 [K14556]
  131049986: U3 small nucleolar RNA-associated protein 6 [K14557]
  131030213: periodic tryptophan protein 2 [K14558]
  131075639: U3 small nucleolar RNA-associated protein MPP10 [K14559]
  131035178: uncharacterized protein LOC131035178 [K14560]
  131031274: U3 small nucleolar ribonucleoprotein protein IMP4 [K14561]
  131034020: rRNA 2'-O-methyltransferase fibrillarin 2 [K14563; EC 2.1.1.-]
  131035778: nucleolar protein 56 [K14564]
  131031257: nucleolar protein 58 [K14565]
  131047466: U3 small nucleolar RNA-associated protein 24 [K14566]
  131034531: U3 small nucleolar RNA-associated protein 14 [K14567]
  131042445: uncharacterized protein LOC131042445 [K14569]
  131855931: uncharacterized protein LOC131855931 isoform X1 [K14569]
  131063606: cell division control protein 48 homolog C [K14571]
  131060795: midasin [K14572]
  131064860: uncharacterized protein LOC131064860 [K14573]
  131070695: ribosome maturation protein SDO1 [K14574]
  131049950: adenylate kinase [K18532; EC 2.7.4.3]
